Molybdopterin biosynthesis in Clostridium paraputrificum

Class: Cofactor biosynthesis. Proteins placed by automatic annotation (unreviewed entries).

Member: molybdopterin molybdotransferase (EC 2.10.1.1). Genes: CP373A1_02015 (A0A174RHI2), CP373A1_02040 (A0A174RKL0)
  adenylyl-molybdopterin + molybdate = Mo-molybdopterin + AMP + H(+) [RHEA:35047]
Member: GTP 3',8-cyclase (EC 4.1.99.22). Genes: moaA (CP373A1_02050, A0A174RBP1)
  GTP + AH2 + S-adenosyl-L-methionine = (8S)-3',8-cyclo-7,8-dihydroguanosine 5'-triphosphate + 5'-deoxyadenosine + L-methionine + A + H(+) [RHEA:49576]
Member: cyclic pyranopterin monophosphate synthase (EC 4.6.1.17). Genes: moaC (CP373A1_02045, A0A174RFI8)
  (8S)-3',8-cyclo-7,8-dihydroguanosine 5'-triphosphate = cyclic pyranopterin phosphate + diphosphate [RHEA:49580]
